Pathway: Terpenoid backbone biosynthesis - Streptococcus sobrinus
KEGG pathway ssob00900
Organism: Streptococcus sobrinus (Prokaryotes > Bacteria > Bacilli > Streptococcus)
The steps and any description are KEGG's general ones. This genome's genes are matched to them by orthology.
Class: Metabolism > Metabolism of terpenoids and polyketides

C10-C20 isoprenoid biosynthesis, bacteria (module M00364, complete in this genome)
1. Dimethylallyl diphosphate + Isopentenyl diphosphate => Geranyl diphosphate. Dimethylallyl diphosphate + Isopentenyl diphosphate <=> Diphosphate + Geranyl diphosphate (R01658, EC 2.5.1.1). Catalysed by geranylgeranyl diphosphate synthase, type II: DK181_03310.
2. Geranyl diphosphate + Isopentenyl diphosphate => trans,trans-Farnesyl diphosphate. Geranyl diphosphate + Isopentenyl diphosphate <=> Diphosphate + trans,trans-Farnesyl diphosphate (R02003, EC 2.5.1.10). Catalysed by geranylgeranyl diphosphate synthase, type II: DK181_03310.
3. trans,trans-Farnesyl diphosphate + Isopentenyl diphosphate => Geranylgeranyl diphosphate. trans,trans-Farnesyl diphosphate + Isopentenyl diphosphate <=> Diphosphate + Geranylgeranyl diphosphate (R02061, EC 2.5.1.29). Catalysed by geranylgeranyl diphosphate synthase, type II: DK181_03310.

C5 isoprenoid biosynthesis, mevalonate pathway (module M00095, partly present)
1. Acetyl-CoA <=> Acetoacetyl-CoA. Reaction R00238. No gene is listed for this step.
2. Acetoacetyl-CoA + Acetyl-CoA => (S)-3-Hydroxy-3-methylglutaryl-CoA. (S)-3-Hydroxy-3-methylglutaryl-CoA + CoA <=> Acetyl-CoA + H2O + Acetoacetyl-CoA (R01978, EC 2.3.3.10). Catalysed by hydroxymethylglutaryl-CoA synthase: DK181_05750.
3. (S)-3-Hydroxy-3-methylglutaryl-CoA => (R)-Mevalonate. Reaction R02082. No gene is listed for this step.
4. (R)-Mevalonate => (R)-5-Phosphomevalonate. ATP + (R)-Mevalonate <=> ADP + (R)-5-Phosphomevalonate (R02245, EC 2.7.1.36). Catalysed by mevalonate kinase: mvk (DK181_05530).
5. (R)-5-Phosphomevalonate => (R)-5-Diphosphomevalonate. ATP + (R)-5-Phosphomevalonate <=> ADP + (R)-5-Diphosphomevalonate (R03245, EC 2.7.4.2). Catalysed by phosphomevalonate kinase: DK181_05520.
6. (R)-5-Diphosphomevalonate => Isopentenyl diphosphate. ATP + (R)-5-Diphosphomevalonate <=> ADP + Orthophosphate + Isopentenyl diphosphate + CO2 (R01121, EC 4.1.1.33). Catalysed by diphosphomevalonate decarboxylase: mvaD (DK181_05525).
7. Isopentenyl diphosphate <=> Dimethylallyl diphosphate (R01123, EC 5.3.3.2). Catalysed by isopentenyl-diphosphate Delta-isomerase: DK181_05515.

Further reactions
- (S)-3-Hydroxy-3-methylglutaryl-CoA <=> (R)-Mevalonate. (R)-Mevalonate + CoA + 2 NAD+ <=> (S)-3-Hydroxy-3-methylglutaryl-CoA + 2 NADH + 2 H+ (R02081, EC 1.1.1.88). Catalysed by hydroxymethylglutaryl-CoA reductase: DK181_05435.
- D-Glyceraldehyde 3-phosphate + Pyruvate <=> 1-Deoxy-D-xylulose 5-phosphate. Pyruvate + D-Glyceraldehyde 3-phosphate <=> 1-Deoxy-D-xylulose 5-phosphate + CO2 (R05636, EC 2.2.1.7). Catalysed by 1-deoxy-D-xylulose-5-phosphate synthase: DK181_06665.
- trans,trans-Farnesyl diphosphate => di-trans,poly-cis-Undecaprenyl diphosphate. trans,trans-Farnesyl diphosphate + 8 Isopentenyl diphosphate <=> di-trans,poly-cis-Undecaprenyl diphosphate + 8 Diphosphate (R06447, EC 2.5.1.31). Catalysed by undecaprenyl diphosphate synthase: DK181_09800.

Modules complete in this genome
- C10-C20 isoprenoid biosynthesis, bacteria (M00364)
